EMBL GEMs Actinoplanes rectilineatus NRRL B 16090: Anaplerotic Reactions
Organism: Actinoplanes rectilineatus NRRL B 16090
8 reactions and 10 genes.
The model file names no subsystems; reactions are grouped by the subsystem or pathway that their identifiers have in BiGG, VMH, KEGG or MetaCyc, so a group may be only a fragment of its pathway.

1. Isocitrate lyase, EC 4.1.3.1
   Isocitrate → Glyoxylate + Succinate  (cytosol)
   Genes: WP_045742885.1

2. Malate synthase, EC 2.3.3.9
   Acetyl-CoA + Glyoxylate + H2O → Coenzyme A + H+ + L-Malate  (cytosol)
   Genes: WP_045742129.1

3. Malic enzyme (NAD), EC 1.1.1.39
   L-Malate + Nicotinamide adenine dinucleotide → CO2 + Nicotinamide adenine dinucleotide - reduced + Pyruvate  (cytosol)
   Genes: WP_045745793.1

4. Malic enzyme (NADP), EC 1.1.1.40
   L-Malate + Nicotinamide adenine dinucleotide phosphate → CO2 + Nicotinamide adenine dinucleotide phosphate - reduced + Pyruvate  (cytosol)
   Genes: WP_045741520.1 or WP_045745793.1

5. Inorganic diphosphatase, EC 3.6.1.1
   H2O + Diphosphate → H+ + 2 Phosphate  (cytosol)
   Genes: WP_045744088.1 or WP_045745619.1 or WP_045747686.1 or WP_083449124.1

6. Inorganic triphosphatase, EC 3.6.1.25
   H2O + Inorganic triphosphate → H+ + Phosphate + Diphosphate  (cytosol)
   Genes: WP_045745619.1 or WP_045747686.1 or WP_083449124.1

7. Phosphoenolpyruvate carboxylase, EC 4.1.1.31
   CO2 + H2O + Phosphoenolpyruvate → H+ + Oxaloacetate + Phosphate  (cytosol)
   Genes: WP_045745550.1

8. Phosphoenolpyruvate carboxykinase, EC 4.1.1.49
   ATP + Oxaloacetate → ADP + CO2 + Phosphoenolpyruvate  (cytosol)
   Genes: WP_083449235.1

Genes: WP_045742885.1, WP_045742129.1, WP_045745793.1, WP_045741520.1, WP_045744088.1, WP_045745619.1, WP_045747686.1, WP_083449124.1, WP_045745550.1, WP_083449235.1